Dimethylallyl diphosphate biosynthesis in Lampropedia puyangensis

Class: Isoprenoid biosynthesis. Proteins placed by automatic annotation (unreviewed entries).

Sub-pathway: dimethylallyl diphosphate from (2E)-4-hydroxy-3-methylbutenyl diphosphate
Step 1 of 1: 4-hydroxy-3-methylbut-2-enyl diphosphate reductase (EC 1.17.7.4). Genes: ispH (E9531_06110, A0A4S8F9T9)
  isopentenyl diphosphate + 2 oxidized [2Fe-2S]-[ferredoxin] + H2O = (2E)-4-hydroxy-3-methylbut-2-enyl diphosphate + 2 reduced [2Fe-2S]-[ferredoxin] + 2 H(+) [RHEA:24488]
  dimethylallyl diphosphate + 2 oxidized [2Fe-2S]-[ferredoxin] + H2O = (2E)-4-hydroxy-3-methylbut-2-enyl diphosphate + 2 reduced [2Fe-2S]-[ferredoxin] + 2 H(+) [RHEA:24825]
